5-phospho-alpha-D-ribose 1-diphosphate biosynthesis in Fructilactobacillus sanfranciscensis TMW 1.1304

Class: Metabolic intermediate biosynthesis. Proteins placed by automatic annotation (unreviewed entries).

Sub-pathway: 5-phospho-alpha-D-ribose 1-diphosphate from D-ribose 5-phosphate (route I)
Step 1 of 1: ribose-phosphate diphosphokinase (EC 2.7.6.1). Genes: prs1 (LSA_04050, G2KU38)
  D-ribose 5-phosphate + ATP = 5-phospho-alpha-D-ribose 1-diphosphate + AMP + H(+) [RHEA:15609]
